EMBL GEMs Anaerorhabdus furcosa ATCC 25662: NAD Metabolism
Organism: Anaerorhabdus furcosa ATCC 25662
5 reactions and 4 genes.
The model file names no subsystems; reactions are grouped by the subsystem or pathway that their identifiers have in BiGG, VMH, KEGG or MetaCyc, so a group may be only a fragment of its pathway.

- ATP + Deamino-NAD+ + L-Glutamine + H2O → AMP + L-Glutamate + H+ + NAD+ + Diphosphate in the cytosol. Nicotinate-mononucleotide adenylyltransferase (EC 6.3.5.1), encoded by WP_078711863.1.
- H2O + NMN → Phosphate + N Ribosylnicotinamide C11H15N2O5 in the cytosol. Nicotinamide ribonucleotide phosphohydrolase (EC 3.1.3.5), encoded by WP_078711325.1 or WP_078712136.1.
- Phosphate + N Ribosylnicotinamide C11H15N2O5 ⇌ H+ + Nicotinamide + Alpha-D-Ribose 1-phosphate in the cytosol. Purine nucleoside phosphorylase (EC 2.4.2.1), encoded by WP_078710652.1.
- ATP + Nicotinate D-ribonucleoside → ADP + H+ + Nicotinate D-ribonucleotide in the cytosol. Nicotinate D-ribonucleotide synthase (ATP) (EC 2.7.1.173), encoded by WP_078712136.1.
- H2O + Nicotinate D-ribonucleotide → Phosphate + Nicotinate D-ribonucleoside in the cytosol. 5'-nucleotidase (EC 3.1.3.5), encoded by WP_078711325.1.